# Ubiquinone and other terpenoid-quinone biosynthesis - Nitrosomonas eutropha
KEGG pathway net00130
Organism: Nitrosomonas eutropha (Prokaryotes > Bacteria > Betaproteobacteria > Nitrosomonas)
Derived from the reference map by orthology, which does not show that the pathway is active here.
Class: Metabolism > Metabolism of cofactors and vitamins

## Ubiquinone biosynthesis, prokaryotes, chorismate (+ polyprenyl-PP) => ubiquinol (module M00117, complete in this genome)
1. Chorismate <=> 4-Hydroxybenzoate. 4-Hydroxybenzoate + Pyruvate <=> Chorismate (R01302, EC 4.1.3.40). Catalysed by chorismate lyase: Neut_1129.
2. 4-Hydroxybenzoate + all-trans-Polyprenyl diphosphate => 4-Hydroxy-3-polyprenylbenzoate. all-trans-Polyprenyl diphosphate + 4-Hydroxybenzoate <=> 4-Hydroxy-3-polyprenylbenzoate + Diphosphate (R05000, EC 2.5.1.39). Catalysed by 4-hydroxybenzoate polyprenyltransferase: Neut_1128.
3. 4-Hydroxy-3-polyprenylbenzoate => 2-Polyprenylphenol. 2-Polyprenylphenol + CO2 <=> 4-Hydroxy-3-polyprenylbenzoate (R04985, EC 4.1.1.98). Catalysed by 4-hydroxy-3-polyprenylbenzoate decarboxylase: Neut_1127; flavin prenyltransferase: Neut_2307.
4. 2-Polyprenylphenol => 2-Polyprenyl-6-hydroxyphenol. 2-Polyprenylphenol + NADPH + H+ + Oxygen <=> 2-Polyprenyl-6-hydroxyphenol + NADP+ + H2O (R08768, EC 1.14.13.240). Catalysed by 2-polyprenylphenol 6-hydroxylase: Neut_1689.
5. 2-Polyprenyl-6-hydroxyphenol => 2-Polyprenyl-6-methoxyphenol. 2-Polyprenyl-6-hydroxyphenol + S-Adenosyl-L-methionine <=> 2-Polyprenyl-6-methoxyphenol + S-Adenosyl-L-homocysteine (R08769, EC 2.1.1.222). Catalysed by 2-polyprenyl-6-hydroxyphenyl methylase / 3-demethylubiquinone-9 3-methyltransferase: Neut_2507.
6. 2-Polyprenyl-6-methoxyphenol => 2-Methoxy-6-all-trans-polyprenyl-1,4-benzoquinol. 2-Polyprenyl-6-methoxyphenol + Oxygen <=> 2-Methoxy-6-all-trans-polyprenyl-1,4-benzoquinol + H2O (R12658, EC 1.14.13.-). Catalysed by 2-octaprenyl-6-methoxyphenol hydroxylase: Neut_1207.
7. 2-Methoxy-6-all-trans-polyprenyl-1,4-benzoquinol => 5-Methoxy-2-methyl-3-(all-trans-polyprenyl)benzene-1,4-diol. S-Adenosyl-L-methionine + 2-Methoxy-6-all-trans-polyprenyl-1,4-benzoquinol <=> S-Adenosyl-L-homocysteine + 5-Methoxy-2-methyl-3-(all-trans-polyprenyl)benzene-1,4-diol (R09737, EC 2.1.1.201). Catalysed by demethylmenaquinone methyltransferase / 2-methoxy-6-polyprenyl-1,4-benzoquinol methylase: Neut_1436.
8. 5-Methoxy-2-methyl-3-(all-trans-polyprenyl)benzene-1,4-diol => 3-Demethylubiquinol. 5-Methoxy-2-methyl-3-(all-trans-polyprenyl)benzene-1,4-diol + Reduced acceptor + Oxygen <=> 3-Demethylubiquinol + Acceptor + H2O (R12067, EC 1.14.99.60). Catalysed by 3-demethoxyubiquinol 3-hydroxylase: Neut_0447.
9. 3-Demethylubiquinol => Ubiquinol. S-Adenosyl-L-methionine + 3-Demethylubiquinol <=> S-Adenosyl-L-homocysteine + Ubiquinol (R12657, EC 2.1.1.64). Catalysed by 2-polyprenyl-6-hydroxyphenyl methylase / 3-demethylubiquinone-9 3-methyltransferase: Neut_2507.

## Further reactions
  1,4-Dihydroxy-2-naphthoyl-CoA => 1,4-Dihydroxy-2-naphthoate. 1,4-Dihydroxy-2-naphthoyl-CoA + H2O <=> 1,4-Dihydroxy-2-naphthoate + CoA (R07262, EC 3.1.2.28). Catalysed by 1,4-dihydroxy-2-naphthoyl-CoA hydrolase: Neut_1337.
  Demethylmenaquinol => Menaquinol. Demethylmenaquinol + S-Adenosyl-L-methionine <=> Menaquinol + S-Adenosyl-L-homocysteine (R09736, EC 2.1.1.163). Catalysed by demethylmenaquinone methyltransferase / 2-methoxy-6-polyprenyl-1,4-benzoquinol methylase: Neut_1436.
  Phylloquinone => Phylloquinol. Phylloquinone + NADH + H+ <=> Phylloquinol + NAD+ (R03816, EC 1.6.5.2). Catalysed by NAD(P)H dehydrogenase (quinone): Neut_0876.
  Links 2-Polyprenyl-3-methyl-6-methoxy-1,4-benzoquinone and 2-Polyprenyl-3-methyl-5-hydroxy-6-methoxy-1,4-benzoquinone. 2-Polyprenyl-3-methyl-6-methoxy-1,4-benzoquinone + Reduced acceptor + Oxygen <=> 2-Polyprenyl-3-methyl-5-hydroxy-6-methoxy-1,4-benzoquinone + Acceptor + H2O (R08775, EC 1.14.13.-). Catalysed by 3-demethoxyubiquinol 3-hydroxylase: Neut_0447.
  Menaquinone => Menaquinol. Menaquinone + H+ + NADH <=> Menaquinol + NAD+ (R02964, EC 1.6.5.2). Catalysed by NAD(P)H dehydrogenase (quinone): Neut_0876.
  2-Polyprenyl-6-methoxyphenol + Oxygen <=> 2-Polyprenyl-6-methoxy-1,4-benzoquinone + H2O (R08773, EC 1.14.13.-). Catalysed by 2-octaprenyl-6-methoxyphenol hydroxylase: Neut_1207.
  2-Polyprenyl-6-methoxy-1,4-benzoquinone + S-Adenosyl-L-methionine <=> 2-Polyprenyl-3-methyl-6-methoxy-1,4-benzoquinone + S-Adenosyl-L-homocysteine (R08774). Catalysed by demethylmenaquinone methyltransferase / 2-methoxy-6-polyprenyl-1,4-benzoquinol methylase: Neut_1436.

## Modules complete in this genome
  Ubiquinone biosynthesis, prokaryotes, chorismate (+ polyprenyl-PP) => ubiquinol (M00117)
